Receptor: LOC100501623
Organism: Zea mays

Ligands in cell-cell communication lists:
- A0A3L6FAW8: listed by PlantPhoneDB; from orthologs
- B4FNH3: listed by PlantPhoneDB; from orthologs